Novobiocin biosynthesis in Candidatus Methylomirabilis oxyfera
Subsystem of Path2Models BMID000000142314, a genome-scale metabolic model of Candidatus Methylomirabilis oxyfera. It holds 2 reactions and 4 genes.
The model assigns no subsystems; reactions are grouped by the KEGG pathway of their KEGG reaction, so a group may be only a fragment of its pathway. Arrows are two-way because the pipeline did not curate directions.

1. L-tyrosine:2-oxoglutarate aminotransferase (MNXR32524_i), EC 2.6.1.1, 2.6.1.5, 2.6.1.57, 2.6.1.9
   2-oxoglutarate + L-tyrosine zwitterion <=> 3-(4-hydroxyphenyl)pyruvate + L-glutamate  (intracellular)
   Genes: DAMO_1388 or DAMO_1203 or DAMO_2244

2. Prephenate:NAD+ oxidoreductase(decarboxylating) (MNXR4402_i), EC 1.3.1.12, 1.3.1.43, 1.3.1.52
   prephenate + NAD(+) <=> NADH(2-) + CO(2) + 3-(4-hydroxyphenyl)pyruvate  (intracellular)
   Genes: DAMO_1205